Pathway: Glycosaminoglycan biosynthesis - keratan sulfate - Podarcis raffonei (Aeolian wall lizard)
KEGG pathway praf00533
Organism: Podarcis raffonei (Aeolian wall lizard) (Eukaryotes > Animals > Reptiles > Squamata)
Derived from the reference map by orthology, which does not show that the pathway is active here.
Class: Metabolism > Glycan biosynthesis and metabolism

Keratan sulfate (KS) is a glycosaminoglycan with the basic disaccharide unit of N-acetyllactosamine, Gal(b1-4)GlcNAc(b1-3), with sulfate esters at C-6 of GlcNAc and Gal residues. There are two types of KS distinguished by the protein linkage: type I for N-linked via the N-glycan core structure and type II for O-linked via the O-glycan core 2 structure.

Genes
FUT8 (128412665): glycoprotein 6-alpha-L-fucosyltransferase [K00717; EC 2.4.1.68]
B3GNT2 (128409871): N-acetyllactosaminide beta-1,3-N-acetylglucosaminyltransferase [K00741; EC 2.4.1.149]
ST3GAL1 (128417063): beta-galactoside alpha-2,3-sialyltransferase (sialyltransferase 4A) [K00780; EC 2.4.3.2, 2.4.3.4]
ST3GAL3 (128415896): N-acetyllactosaminide alpha-2,3-sialyltransferase (sialyltransferase 6) [K00781; EC 2.4.3.6]
CHST1 (128413361): keratan sulfate 6-sulfotransferase 1 [K01022; EC 2.8.2.21]
ST3GAL2 (128419087): beta-galactoside alpha-2,3-sialyltransferase (sialyltransferase 4B) [K03368; EC 2.4.3.2, 2.4.3.4]
CHST2 (128414622): carbohydrate 6-sulfotransferase 2 [K04745; EC 2.8.2.-]
128420402: carbohydrate 6-sulfotransferase 4 [K04746; EC 2.8.2.-]
B4GALT1 (128404702): beta-1,4-galactosyltransferase 1 [K07966; EC 2.4.1.22, 2.4.1.90, 2.4.1.38, 2.4.1.-]
B4GALT2 (128415889): beta-1,4-galactosyltransferase 2 isoform X1 [K07967; EC 2.4.1.22, 2.4.1.90, 2.4.1.38, 2.4.1.-]
B4GALT3 (128403630): beta-1,4-galactosyltransferase 3 [K07968; EC 2.4.1.90, 2.4.1.38, 2.4.1.-]
128412742: beta-1,4-galactosyltransferase 3 [K07968; EC 2.4.1.90, 2.4.1.38, 2.4.1.-]
B4GALT4 (128412744): beta-1,4-galactosyltransferase 4 [K07969; EC 2.4.1.90, 2.4.1.275, 2.4.1.-]
B3GNT7 (128414899): beta-1,3-N-acetylglucosaminyltransferase 7 [K09664; EC 2.4.1.-]
128408921: carbohydrate sulfotransferase 6-like [K09671; EC 2.8.2.-]
